MapMan bin: Cell cycle organisation > DNA replication > elongation > DNA-tracking platform > PCNA sliding clamp loader complex > component RFC4
Species: Asparagus officinalis
Database: MapMan bin assignment (PLAZA 5.0)
Identifier: 13.2.3.4.2.4
Parent bin: Cell cycle organisation > DNA replication > elongation > DNA-tracking platform > PCNA sliding clamp loader complex

Genes assigned to this bin (1):
- evm.TU.AsparagusV1_04.2744.V1.1
